EMBL GEMs Streptomyces fulvoviolaceus NRRL B 2870: Lipids
Organism: Streptomyces fulvoviolaceus NRRL B 2870
5 reactions and 5 genes.
The model file names no subsystems; reactions are grouped by the subsystem or pathway that their identifiers have in BiGG, VMH, KEGG or MetaCyc, so a group may be only a fragment of its pathway.

reaction | equation | compartment | EC | gene rule | PMID
ACACT5r_1: Acetyl CoA C acyltransferase  decanoyl CoA | Acetyl-CoA + Decanoyl CoA <=> 3-Oxododecanoyl-CoA + CoA | cytosol | 2.3.1.16 | WP_030603480.1 | -
ACACT6r_1: Acetyl CoA C acyltransferase  dodecanoyl CoA | Acetyl-CoA + Dodecanoyl CoA n C120CoA <=> 3-Oxotetradecanoyl-CoA + CoA | cytosol | - | WP_030603480.1 | -
ACOAD20: Acyl CoA dehydrogenase  2 methylbutnoyl CoA | O2 + 2 2-Methylbutanoyl-CoA => 2 H2O + 2 Trans-2-Methylbut-2-enoyl-CoA | cytosol | 1.3.99.2 | WP_030601108.1 or WP_030604920.1 | -
ACOAD4_1: Acyl CoA dehydrogenase  decanoyl CoA | NAD+ + Decanoyl CoA <=> Trans-Dec-2-enoyl-CoA + H+ + NADH | cytosol | 1.1.1, 1.3.99.3 | WP_030603667.1 or WP_030608598.1 | -
ACOAD5_1: Acyl CoA dehydrogenase  dodecanoyl CoA | NAD+ + Dodecanoyl CoA n C120CoA <=> H+ + NADH + Trans Dodec 2 enoyl CoA | cytosol | - | WP_030603667.1 or WP_030608598.1 | -

Genes: WP_030603480.1, WP_030601108.1, WP_030604920.1, WP_030603667.1, WP_030608598.1